Organism: Rubrobacter xylanophilus DSM 9941, genome GCF_000014185.1 (Actinomycetota); 10 of 18 orthologous groups of one pathway present.

- Pgi, Glucose-6-phosphate isomerase (COG0166; EC 5.3.1.9): RXYL_RS13365 (WP_011565603.1, 432 aa)
- PfkA, 6-phosphofructokinase, ATP- or PPi-dependent (COG0205; EC 2.7.1.11;EC 2.7.1.90): RXYL_RS10450 (WP_011565042.1, 349 aa), RXYL_RS12910 (WP_049761381.1, 394 aa)
- RbsK, 6-phosphofructokinase, ribokinase family (COG0524; EC 2.7.1.11): RXYL_RS00400 (WP_011563077.1, 318 aa), RXYL_RS02475 (WP_011563483.1, 303 aa), RXYL_RS04795 (WP_011563934.1, 301 aa), RXYL_RS08790 (WP_011564705.1, 645 aa), RXYL_RS09500 (WP_041329036.1, 316 aa), RXYL_RS12940 (WP_011565520.1, 319 aa), RXYL_RS12955 (WP_011565524.1, 382 aa)
- Fba1, Fructose bisphosphate aldolase, class I (COG3588; EC 4.1.2.13): RXYL_RS12660 (WP_011565467.1, 341 aa)
- TpiA, Triosephosphate isomerase (COG0149; EC 5.3.1.1): RXYL_RS10060 (WP_011564965.1, 256 aa)
- GapA, Glyceraldehyde-3-phosphate dehydrogenase (COG0057; EC 1.2.1.12): RXYL_RS10070 (WP_011564967.1, 333 aa)
- Pgk, 3-phosphoglycerate kinase (COG0126; EC 2.7.2.3): RXYL_RS10065 (WP_011564966.1, 392 aa)
- ApgM, Phosphoglycerate mutase, BPG-independent, archaeal type (COG3635; EC 5.4.2.12): RXYL_RS14740 (WP_011565867.1, 403 aa)
- Eno, Enolase (COG0148; EC 4.2.1.11): RXYL_RS04590 (WP_011563897.1, 430 aa)
- PykF, Pyruvate kinase (COG0469; EC 2.7.1.40): RXYL_RS04595 (WP_011563898.1, 477 aa)
Not found in this genome: Glk (COG0837), Hxk (COG5026), OxdD (COG2140), Pfk2 (COG4809), Fba (COG0191), FbaB (COG1830), GpmA (COG0588), GpmI (COG0696)

Pathway or system: Glycolysis.
